Cholesterol biosynthesis in Danionella cerebrum

Class: Steroid biosynthesis. Proteins placed by automatic annotation (unreviewed entries).

Member: diphosphomevalonate decarboxylase (EC 4.1.1.33). Genes: DNTS_030403 (A0A553RDU2)
  (R)-5-diphosphomevalonate + ATP = isopentenyl diphosphate + ADP + CO2 + phosphate [RHEA:23732]
Member: 7-dehydrocholesterol reductase (EC 1.3.1.21). Genes: DNTS_004178 (A0A553QYP0)
  cholesterol + NADP(+) = 7-dehydrocholesterol + NADPH + H(+) [RHEA:23984]
  7-dehydrodesmosterol + NADPH + H(+) = desmosterol + NADP(+) [RHEA:46740]
Member: Delta(14)-sterol reductase (EC 1.3.1.70). Genes: DNTS_007240 (A0A553PUW3)
  5alpha-cholest-8,14-dien-3beta-ol + NADPH + H(+) = 5alpha-cholest-8-en-3beta-ol + NADP(+) [RHEA:46456]
  4,4-dimethyl-5alpha-cholesta-8,24-dien-3beta-ol + NADP(+) = 4,4-dimethyl-5alpha-cholesta-8,14,24-trien-3beta-ol + NADPH + H(+) [RHEA:18561]
  4,4-dimethyl-8,14-cholestadien-3beta-ol + NADPH + H(+) = 4,4-dimethyl-5alpha-cholest-8-en-3beta-ol + NADP(+) [RHEA:46812]
Member: Delta(14)-sterol reductase (EC 1.3.1.70). Genes: DNTS_022822 (A0A553RAP8)
  5alpha-cholest-8,14-dien-3beta-ol + NADPH + H(+) = 5alpha-cholest-8-en-3beta-ol + NADP(+) [RHEA:46456]
  4,4-dimethyl-8,14-cholestadien-3beta-ol + NADPH + H(+) = 4,4-dimethyl-5alpha-cholest-8-en-3beta-ol + NADP(+) [RHEA:46812]
  4,4-dimethyl-5alpha-cholesta-8,24-dien-3beta-ol + NADP(+) = 4,4-dimethyl-5alpha-cholesta-8,14,24-trien-3beta-ol + NADPH + H(+) [RHEA:18561]
